One subsystem of EMBL GEMs uncultured Termite group 1 bacterium phylotype Rs D17, a genome-scale metabolic model of uncultured Termite group 1 bacterium phylotype Rs D17: 9 reactions and 4 genes.
The model file names no subsystems; reactions are grouped by the subsystem or pathway that their identifiers have in BiGG, VMH, KEGG or MetaCyc, so a group may be only a fragment of its pathway.

reaction | equation | compartment | EC | gene rule | PMID
Citramalate synthase | Acetyl-CoA + H2O + Pyruvate → CoA + H+ + Citramalate | cytosol | - | WP_095558994.1 | -
Citramalate dehydratase | Citramalate ⇌ H2O + Citraconate | cytosol | - | - | -
3-methylmalate hydratase | H2O + Citraconate ⇌ D-erythro-3-Methylmalate | cytosol | 4.2.1.35 | - | -
3-methylmalate dehydrogenase | NAD+ + D-erythro-3-Methylmalate → H+ + NADH + 2-methyl-3-oxosuccinate | cytosol | 1.1.1 | - | -
2-methyl-3-oxosuccinate decarboxylation | H+ + 2-methyl-3-oxosuccinate → 2-Oxobutanoate + CO2 | cytosol | 4.1.1.3 | none (spontaneous) | -
Carboxyspermidine dehydrogenase | L-Aspartate 4-semialdehyde + H+ + NADPH + Putrescine → H2O + NADP+ + Carboxyspermidine | cytosol | 1.5.1.43 | WP_015423460.1 | -
Carboxynorspermidine decarboxylase | H+ + Carboxyspermidine → CO2 + Spermidine | cytosol | 4.1.1.96 | WP_015423459.1 | -
Pyridoxal-5-phosphate synthase | Glyceraldehyde 3-phosphate + L-Glutamine + Alpha-D-Ribose 5-phosphate → L-Glutamate + H+ + 3 H2O + Phosphate + Pyridoxal 5'-phosphate | cytosol | - | - | -
Ornithine transacetylase | N2-Acetyl-L-ornithine + L-Glutamate ⇌ N-Acetyl-L-glutamate + Ornithine | cytosol | 2.3.1.35 | WP_015423675.1 | -

Genes: WP_095558994.1, WP_015423459.1, WP_015423460.1, WP_015423675.1

Subsystem: Amino Acid Metabolism